Organism: Elsinoe australis. Proteins placed by automatic annotation (unreviewed entries).

Sub-pathway: 4-aminobenzoate from chorismate
Step 1 of 2: aminodeoxychorismate synthase (EC 2.6.1.85). Genes: B9Z65_8933 (A0A2P7Z947)
  chorismate + L-glutamine = 4-amino-4-deoxychorismate + L-glutamate [RHEA:11672]

Sub-pathway: 7,8-dihydrofolate from 2-amino-4-hydroxy-6-hydroxymethyl-7,8-dihydropteridine diphosphate and 4-aminobenzoate
Step 1 of 2: dihydropteroate synthase (EC 2.5.1.15); 2-amino-4-hydroxy-6-hydroxymethyldihydropteridine diphosphokinase (EC 2.7.6.3). Genes: B9Z65_8368 (A0A2P7YDJ8)
  (7,8-dihydropterin-6-yl)methyl diphosphate + 4-aminobenzoate = 7,8-dihydropteroate + diphosphate [RHEA:19949]
  6-hydroxymethyl-7,8-dihydropterin + ATP = (7,8-dihydropterin-6-yl)methyl diphosphate + AMP + H(+) [RHEA:11412]

Not placed at a step:
Other members. Genes: B9Z65_2964 (A0A2P7ZTZ5)

Pathway: tetrahydrofolate biosynthesis (cofactor biosynthesis) in Elsinoe australis.
